Protoheme biosynthesis in Epilithonimonas lactis

Class: Porphyrin-containing compound metabolism. Proteins placed by automatic annotation (unreviewed entries).

Sub-pathway: protoheme from protoporphyrin-IX
Step 1 of 1: protoporphyrin ferrochelatase (EC 4.98.1.1); coproporphyrin ferrochelatase (EC 4.99.1.9). Genes: hemH (IO89_05120, A0A085BN95)
  heme b + 2 H(+) = protoporphyrin IX + Fe(2+) [RHEA:22584]
  Fe-coproporphyrin III + 2 H(+) = coproporphyrin III + Fe(2+) [RHEA:49572]
